Glutathione biosynthesis in Nocardioides thalensis

Class: Sulfur metabolism. Proteins placed by automatic annotation (unreviewed entries).

Sub-pathway: glutathione from L-cysteine and L-glutamate
Step 2 of 2: glutathione synthase (EC 6.3.2.3). Genes: gshB (HNR19_002835, A0A853C4I2)
  gamma-L-glutamyl-L-cysteine + glycine + ATP = glutathione + ADP + phosphate + H(+) [RHEA:13557]
